# Protein biosynthesis > translation elongation

Organism: Salvia bowleyana
Source: MapMan bin assignment (PLAZA 5.0)

Protein biosynthesis > translation elongation > eEF1 aminoacyl-tRNA binding factor activity (11):
- SalBow3G0447
- SalBow3G1237
- SalBow3G1432
- SalBow3G1552
- SalBow3G2432
- SalBow3G3611
- SalBow6G2306
- SalBow7G3111
- SalBow7G3754
- SalBow8G1565
- SalBow8G3566

Protein biosynthesis > translation elongation > eEF2 mRNA-translocation factor activity (13):
- SalBow4G1988
- SalBow1G8647
- SalBow1G0435
- SalBow3G2629
- SalBow3G3009
- SalBow4G1580
- SalBow8G0361
- SalBow6G1872
- SalBow7G2773
- SalBow1G5216
- SalBow7G2856
- SalBow1G2055
- SalBow8G1690

Protein biosynthesis > translation elongation > eEF5 poly-P/G elongation factor activity (4):
SalBow6G4427 SalBow6G2244 SalBow1G2486 SalBow8G4493

Identifier: 17.5
Parent bin: Protein biosynthesis
Child terms with annotated genes: Protein biosynthesis > translation elongation > eEF1 aminoacyl-tRNA binding factor activity (11); Protein biosynthesis > translation elongation > eEF2 mRNA-translocation factor activity (13); Protein biosynthesis > translation elongation > eEF5 poly-P/G elongation factor activity (4)
